Peptidoglycan recycling in Sulfitobacter marinus

Class: Cell wall biogenesis. Proteins placed by automatic annotation (unreviewed entries).

Member: anhydro-N-acetylmuramic acid kinase (EC 2.7.1.170). Genes: anmK (SAMN04488040_1023, A0A1I6QX81)
  1,6-anhydro-N-acetyl-beta-muramate + ATP + H2O = N-acetyl-D-muramate 6-phosphate + ADP + H(+) [RHEA:24952]
